IMP biosynthesis via salvage pathway in Periweissella cryptocerci

Class: Purine metabolism. Proteins placed by automatic annotation (unreviewed entries).

Sub-pathway: IMP from hypoxanthine
Step 1 of 1: hypoxanthine phosphoribosyltransferase (EC 2.4.2.8). Genes: hpt (EQG49_05045, A0A4P6YSZ7)
  GMP + diphosphate = guanine + 5-phospho-alpha-D-ribose 1-diphosphate [RHEA:25424]
  IMP + diphosphate = hypoxanthine + 5-phospho-alpha-D-ribose 1-diphosphate [RHEA:17973]
